Polypeptide chain elongation in Sphingobacterium allocomposti

Class: Protein biosynthesis. Proteins placed by automatic annotation (unreviewed entries).

Other members. Genes: efp (BC792_12632, A0A5S5D1Z3)
